Organism: Avibacterium volantium. Proteins placed by automatic annotation (unreviewed entries).

Sub-pathway: AMP from IMP
Step 1 of 2: adenylosuccinate synthase (EC 6.3.4.4). Genes: purA (NCTC3438_01891, A0A447SSV0)
  IMP + L-aspartate + GTP = N(6)-(1,2-dicarboxyethyl)-AMP + GDP + phosphate + 2 H(+) [RHEA:15753]
Step 2 of 2: adenylosuccinate lyase (EC 4.3.2.2). Genes: purB (NCTC3438_00284, A0A3S4GWK6)
  (2S)-2-[5-amino-1-(5-phospho-beta-D-ribosyl)imidazole-4-carboxamido]succinate = 5-amino-1-(5-phospho-beta-D-ribosyl)imidazole-4-carboxamide + fumarate [RHEA:23920]
  N(6)-(1,2-dicarboxyethyl)-AMP = fumarate + AMP [RHEA:16853]

Pathway: AMP biosynthesis via de novo pathway (purine metabolism) in Avibacterium volantium.
